Organism: Setaria viridis
Source: MapMan bin assignment (PLAZA 5.0)

Genes assigned to this bin (1):
- LOC117848585 (phytochrome A-associated F-box protein)

MapMan bin: External stimuli response > light > red/far red light > substrate adaptor of  phytochrome signalling SCF ubiquitin ligase (EID1)
Identifier: 26.1.1.4
Parent bin: External stimuli response > light > red/far red light
